Organism: Vibrio aquaticus. Proteins placed by automatic annotation (unreviewed entries).

Sub-pathway: L-serine from 3-phospho-D-glycerate
Step 1 of 3: phosphoglycerate dehydrogenase (EC 1.1.1.95); 2-oxoglutarate reductase (EC 1.1.1.399). Genes: EJ063_09075 (A0A432CZ39)
  (2R)-3-phosphoglycerate + NAD(+) = 3-phosphooxypyruvate + NADH + H(+) [RHEA:12641]
  (R)-2-hydroxyglutarate + NAD(+) = 2-oxoglutarate + NADH + H(+) [RHEA:49612]
Step 2 of 3: phosphoserine transaminase (EC 2.6.1.52). Genes: serC (EJ063_07175, A0A3S0PPB3)
  O-phospho-L-serine + 2-oxoglutarate = 3-phosphooxypyruvate + L-glutamate [RHEA:14329]
  4-(phosphooxy)-L-threonine + 2-oxoglutarate = (R)-3-hydroxy-2-oxo-4-phosphooxybutanoate + L-glutamate [RHEA:16573]
Step 3 of 3: phosphoserine phosphatase (EC 3.1.3.3). Genes: EJ063_09790 (A0A432CZ10)
  O-phospho-L-serine + H2O = L-serine + phosphate [RHEA:21208]
  O-phospho-D-serine + H2O = D-serine + phosphate [RHEA:24873]

Pathway: L-serine biosynthesis (amino-acid biosynthesis) in Vibrio aquaticus.
